IMP biosynthesis via salvage pathway in Staphylococcus saccharolyticus

Class: Purine metabolism. Proteins placed by automatic annotation (unreviewed entries).

Sub-pathway: IMP from hypoxanthine
Step 1 of 1: hypoxanthine phosphoribosyltransferase (EC 2.4.2.8). Genes: hpt (NCTC11807_02528, A0A380HC69)
  IMP + diphosphate = hypoxanthine + 5-phospho-alpha-D-ribose 1-diphosphate [RHEA:17973]
  GMP + diphosphate = guanine + 5-phospho-alpha-D-ribose 1-diphosphate [RHEA:25424]
